Type V secretion system in Citrobacter freundii CFNIH1

Genome GCA_000648515.1 (Gammaproteobacteria); 3 of 4 orthologous groups present.

- FhaC, Two-partner (type Vb) secretion system  protein, HlyB/FhaC/ShlB/HecB family (COG2831): CFNIH1_11780 (AHY12165.1, 574 aa)
- TamB, Autotransporter translocation and assembly protein TamB (COG2911): CFNIH1_08745 (AHY11590.1, 1258 aa)
- EstA, Secreted esterase EstA, contains T5SS autotransporter beta-barrel domain (COG5571): CFNIH1_05350 (AHY10959.1, 233 aa)
Not found in this genome: Hia (COG5295)
